L-tryptophan degradation via kynurenine pathway in Caballeronia temeraria

Class: Amino-acid degradation. Proteins placed by automatic annotation (unreviewed entries).

Sub-pathway: L-kynurenine from L-tryptophan
Step 1 of 2: tryptophan 2,3-dioxygenase (EC 1.13.11.11). Genes: kynA (AWB76_05093, A0A158C441)
  L-tryptophan + O2 = N-formyl-L-kynurenine [RHEA:24536]
Step 2 of 2: arylformamidase (EC 3.5.1.9). Genes: kynB (AWB76_05091, A0A158C492)
  N-formyl-L-kynurenine + H2O = L-kynurenine + formate + H(+) [RHEA:13009]
